Organism: Desulfobacter postgatei 2ac9. Proteins placed by automatic annotation (unreviewed entries).

Member: molybdopterin synthase (EC 2.8.1.12). Genes: DespoDRAFT_00960 (I5B0C4)
  2 [molybdopterin-synthase sulfur-carrier protein]-C-terminal-Gly-aminoethanethioate + cyclic pyranopterin phosphate + H2O = molybdopterin + 2 [molybdopterin-synthase sulfur-carrier protein]-C-terminal Gly-Gly + 2 H(+) [RHEA:26333]
Member: molybdopterin molybdotransferase (EC 2.10.1.1). Genes: DespoDRAFT_01837 (I5B2N9)
  adenylyl-molybdopterin + molybdate = Mo-molybdopterin + AMP + H(+) [RHEA:35047]
Member: GTP 3',8-cyclase (EC 4.1.99.22). Genes: DespoDRAFT_02491 (I5B4C6)
  GTP + AH2 + S-adenosyl-L-methionine = (8S)-3',8-cyclo-7,8-dihydroguanosine 5'-triphosphate + 5'-deoxyadenosine + L-methionine + A + H(+) [RHEA:49576]
Member: cyclic pyranopterin monophosphate synthase (EC 4.6.1.17). Genes: moaC (DespoDRAFT_00961, I5B0C5)
  (8S)-3',8-cyclo-7,8-dihydroguanosine 5'-triphosphate = cyclic pyranopterin phosphate + diphosphate [RHEA:49580]
Other members. Genes: DespoDRAFT_00922 (I5B086), DespoDRAFT_00957 (I5B0C1)

Pathway: molybdopterin biosynthesis (cofactor biosynthesis) in Desulfobacter postgatei 2ac9.
